# Phosphatidylinositol signaling system - Diospyros lotus (date-plum)
KEGG pathway dlt04070
Organism: Diospyros lotus (date-plum) (Eukaryotes > Plants > Eudicots > Ebony family)
Genes are placed on KEGG's reference pathway by orthology. The organism may not use every step.
Only part of this genome's gene assignments is listed here.
Class: Environmental Information Processing > Signal transduction

## Reactions
* 1D-myo-Inositol 3-phosphate => myo-Inositol. 1D-myo-Inositol 3-phosphate + H2O <=> myo-Inositol + Orthophosphate (R01187, EC 3.1.3.25). Catalysed by myo-inositol-1(or 4)-monophosphatase: 127800540; inositol-phosphate phosphatase / L-galactose 1-phosphate phosphatase: 127793915; inositol-phosphate phosphatase / L-galactose 1-phosphate phosphatase / histidinol-phosphatase: 127801827.
* myo-Inositol + CDP-diacylglycerol => 1-Phosphatidyl-D-myo-inositol. CDP-diacylglycerol + myo-Inositol <=> CMP + 1-Phosphatidyl-D-myo-inositol (R01802, EC 2.7.8.11). Catalysed by CDP-diacylglycerol--inositol 3-phosphatidyltransferase: 127789072.
* 1-Phosphatidyl-D-myo-inositol => 1,2-Diacyl-sn-glycerol + Inositol 1-phosphate. 1-Phosphatidyl-D-myo-inositol + H2O <=> Inositol 1-phosphate + 1,2-Diacyl-sn-glycerol (R03332, EC 3.1.4.11). Catalysed by phosphatidylinositol phospholipase C, delta: 127791390.
* Inositol 1-phosphate => myo-Inositol. Inositol 1-phosphate + H2O <=> myo-Inositol + Orthophosphate (R01185, EC 3.1.3.25). Catalysed by myo-inositol-1(or 4)-monophosphatase: 127800540; inositol-phosphate phosphatase / L-galactose 1-phosphate phosphatase: 127793915; inositol-phosphate phosphatase / L-galactose 1-phosphate phosphatase / histidinol-phosphatase: 127801827.
* 1,2-Diacyl-sn-glycerol => Phosphatidate. ATP + 1,2-Diacyl-sn-glycerol <=> ADP + Phosphatidate (R02240, EC 2.7.1.107). Catalysed by diacylglycerol kinase (ATP): 127794496, 127804179.
* 1-Phosphatidyl-D-myo-inositol => 1-Phosphatidyl-1D-myo-inositol 4-phosphate. ATP + 1-Phosphatidyl-D-myo-inositol <=> ADP + 1-Phosphatidyl-1D-myo-inositol 4-phosphate (R03361, EC 2.7.1.67). Catalysed by phosphatidylinositol 4-kinase A: 127805532; phosphatidylinositol 4-kinase B: 127803793.
* 1-Phosphatidyl-1D-myo-inositol 4-phosphate => 1-Phosphatidyl-D-myo-inositol 4,5-bisphosphate. ATP + 1-Phosphatidyl-1D-myo-inositol 4-phosphate <=> ADP + 1-Phosphatidyl-D-myo-inositol 4,5-bisphosphate (R03469, EC 2.7.1.68). Catalysed by 1-phosphatidylinositol-4-phosphate 5-kinase: 127802338, 127802707.
* 1-Phosphatidyl-D-myo-inositol 4,5-bisphosphate => D-myo-Inositol 1,4,5-trisphosphate + 1,2-Diacyl-sn-glycerol. 1-Phosphatidyl-D-myo-inositol 4,5-bisphosphate + H2O <=> D-myo-Inositol 1,4,5-trisphosphate + 1,2-Diacyl-sn-glycerol (R03435, EC 3.1.4.11). Catalysed by phosphatidylinositol phospholipase C, delta: 127791390.
* 1D-myo-Inositol 1,4-bisphosphate => myo-Inositol 4-phosphate. 1D-myo-Inositol 1,3,4-trisphosphate + H2O <=> D-myo-Inositol 3,4-bisphosphate + Orthophosphate (R03427, EC 3.1.3.57). Catalysed by 3'(2'), 5'-bisphosphate nucleotidase / inositol polyphosphate 1-phosphatase: 127799396.
* myo-Inositol 4-phosphate => myo-Inositol. myo-Inositol 4-phosphate + H2O <=> myo-Inositol + Orthophosphate (R01186, EC 3.1.3.25). Catalysed by myo-inositol-1(or 4)-monophosphatase: 127800540; inositol-phosphate phosphatase / L-galactose 1-phosphate phosphatase: 127793915; inositol-phosphate phosphatase / L-galactose 1-phosphate phosphatase / histidinol-phosphatase: 127801827.
* 1D-myo-Inositol 1,3,4-trisphosphate => D-myo-Inositol 3,4-bisphosphate. 1D-myo-Inositol 1,4-bisphosphate + H2O <=> myo-Inositol 4-phosphate + Orthophosphate (R03393, EC 3.1.3.57). Catalysed by 3'(2'), 5'-bisphosphate nucleotidase / inositol polyphosphate 1-phosphatase: 127799396.
* 1D-myo-Inositol 1,3,4-trisphosphate => 1D-myo-Inositol 1,3,4,6-tetrakisphosphate. ATP + 1D-myo-Inositol 1,3,4-trisphosphate <=> ADP + 1D-myo-Inositol 1,3,4,6-tetrakisphosphate (R03429, EC 2.7.1.159). Catalysed by inositol-1,3,4-trisphosphate 5/6-kinase / inositol-tetrakisphosphate 1-kinase: 127808105.
* 1D-myo-Inositol 1,3,4,5,6-pentakisphosphate => Phytic acid. Phytic acid + ADP <=> 1D-myo-Inositol 1,3,4,5,6-pentakisphosphate + ATP (R05202, EC 2.7.1.158). Catalysed by inositol-pentakisphosphate 2-kinase: 127799035, 127807590.
* Phytic acid => 1-Diphosinositol pentakisphosphate. ATP + Phytic acid <=> ADP + 1-Diphosinositol pentakisphosphate (R05799, EC 2.7.4.24). Catalysed by inositol-hexakisphosphate/diphosphoinositol-pentakisphosphate 1-kinase: 127803605.
* 5-PP-InsP5 => 1D-myo-Inositol 1,5-bis(diphosphate) 2,3,4,6-tetrakisphosphate. ATP + 5-PP-InsP5 <=> ADP + 1D-myo-Inositol 1,5-bis(diphosphate) 2,3,4,6-tetrakisphosphate (R08964, EC 2.7.4.24). Catalysed by inositol-hexakisphosphate/diphosphoinositol-pentakisphosphate 1-kinase: 127803605.
* 1-Phosphatidyl-D-myo-inositol => 1-Phosphatidyl-1D-myo-inositol 3-phosphate. ATP + 1-Phosphatidyl-D-myo-inositol <=> ADP + 1-Phosphatidyl-1D-myo-inositol 3-phosphate (R03362, EC 2.7.1.137). Catalysed by phosphatidylinositol 3-kinase: 127809817.
* 1-Phosphatidyl-1D-myo-inositol 3-phosphate => 1-Phosphatidyl-1D-myo-inositol 3,5-bisphosphate. ATP + 1-Phosphatidyl-1D-myo-inositol 3-phosphate <=> ADP + 1-Phosphatidyl-1D-myo-inositol 3,5-bisphosphate (R05802, EC 2.7.1.150). Catalysed by 1-phosphatidylinositol-3-phosphate 5-kinase: 127809670.
* 1-Phosphatidyl-1D-myo-inositol 3,5-bisphosphate => 1-Phosphatidyl-1D-myo-inositol 5-phosphate. 1-Phosphatidyl-1D-myo-inositol 3,5-bisphosphate + H2O <=> 1-Phosphatidyl-1D-myo-inositol 5-phosphate + Orthophosphate (R10928, EC 3.1.3.95). Catalysed by myotubularin-related protein 1/2: 127796656, 127806464.
* 1-Phosphatidyl-1D-myo-inositol 4-phosphate => 1,2-Diacyl-sn-glycerol + 1D-myo-Inositol 1,4-bisphosphate. 1-Phosphatidyl-1D-myo-inositol 4-phosphate + H2O <=> 1D-myo-Inositol 1,4-bisphosphate + 1,2-Diacyl-sn-glycerol (R10952, EC 3.1.4.11). Catalysed by phosphatidylinositol phospholipase C, delta: 127791390.
* 1-Phosphatidyl-D-myo-inositol => 1-Phosphatidyl-1D-myo-inositol 5-phosphate. ATP + 1-Phosphatidyl-D-myo-inositol <=> ADP + 1-Phosphatidyl-1D-myo-inositol 5-phosphate (R10951, EC 2.7.1.150). Catalysed by 1-phosphatidylinositol-3-phosphate 5-kinase: 127809670.
